Pathway: ABC transporters - Daphnia magna (water flea)
KEGG pathway dmk02010
Organism: Daphnia magna (water flea) (Eukaryotes > Animals > other Arthropods > Crustaceans)
Genes are placed on KEGG's reference pathway by orthology. The organism may not use every step.
Class: Environmental Information Processing > Membrane transport

## Genes
* 116929944: LOW QUALITY PROTEIN: phospholipid-transporting ATPase ABCA7 [K05641]
* 116929945: LOW QUALITY PROTEIN: phospholipid-transporting ATPase ABCA1 [K05641]
* Abca3 (116931430): phospholipid-transporting ATPase ABCA3 [K05643]
* 116925735: ABC-type organic anion transporter ABCA8 [K05648]
* 116916561: mitochondrial potassium channel ATP-binding subunit [K05655]
* 116929695: ATP-binding cassette sub-family [K05657]
* 116917230: LOW QUALITY PROTEIN: ATP-dependent translocase ABCB1 [K05658; EC 7.6.2.2]
* 116936660: ATP-dependent translocase ABCB1 [K05658; EC 7.6.2.2]
* 116936793: ATP-dependent translocase ABCB1 [K05658; EC 7.6.2.2]
* Hmt-1 (116918413): ATP-binding cassette sub-family [K05661]
* ABCB7 (116932674): iron-sulfur clusters transporter ABCB7, mitochondrial [K05662]
* MRP (116919077): multidrug resistance-associated protein 1 isoform X6 [K05665; EC 7.6.2.3]
